Dimethylallyl diphosphate biosynthesis in Sporolactobacillus nakayamae

Class: Isoprenoid biosynthesis. Proteins placed by automatic annotation (unreviewed entries).

Sub-pathway: dimethylallyl diphosphate from (2E)-4-hydroxy-3-methylbutenyl diphosphate
Step 1 of 1: 4-hydroxy-3-methylbut-2-enyl diphosphate reductase (EC 1.17.7.4). Genes: ispH (SAMN02982927_00632, A0A1I2P1W0)
  isopentenyl diphosphate + 2 oxidized [2Fe-2S]-[ferredoxin] + H2O = (2E)-4-hydroxy-3-methylbut-2-enyl diphosphate + 2 reduced [2Fe-2S]-[ferredoxin] + 2 H(+) [RHEA:24488]
  dimethylallyl diphosphate + 2 oxidized [2Fe-2S]-[ferredoxin] + H2O = (2E)-4-hydroxy-3-methylbut-2-enyl diphosphate + 2 reduced [2Fe-2S]-[ferredoxin] + 2 H(+) [RHEA:24825]
